Organism: Beta vulgaris subsp. vulgaris
Source: SugarbeetCyc enzyme list, placed on PMN pathways by enzyme name (computationally predicted pathway/genome database)

Reaction steps:
1. (2E,6E)-farnesyl diphosphate + H2O => (3S,6E)-nerolidol + diphosphate (EC 4.2.3.48)
   enzyme: (3S)-nerolidol synthase, encoded by BV8_186610_HFUO, BV8_186630_SIDP
2. H+ + (3S,6E)-nerolidol + NADPH + dioxygen => (3E)-4,8-dimethylnona-1,3,7-triene + but-1-en-3-one + NADP+ + 2 H2O (EC 1.14.13)
   enzyme: DMNT synthase, encoded by BV7_178650_GNHA
3. (2E,6E)-farnesyl diphosphate + H2O => (3R,6E)-nerolidol + diphosphate (EC 4.2.3.49)
   no enzyme is linked to this step in the database
4. H+ + (3R,6E)-nerolidol + NADPH + dioxygen => (3E)-4,8-dimethylnona-1,3,7-triene + but-1-en-3-one + NADP+ + 2 H2O (EC 1.14.13)
   no enzyme is linked to this step in the database

Genes (3): BV8_186610_HFUO, BV8_186630_SIDP, BV7_178650_GNHA

Pathway name: (3E)-4,8-dimethylnona-1,3,7-triene biosynthesis I

Identifier: PWY-5434
Synonyms: nerolidol biosynthesis; 4,8-dimethyl-1,3(E),7-nonatriene biosynthesis; DMNT biosynthesis
Pathway class: (3E)-4,8-dimethylnona-1,3,7-triene biosynthesis
Linked pathways: (2E,6E)-farnesyl diphosphate -> trans, trans-farnesyl diphosphate biosynthesis
Evidence in the reference record: experimental
References: PMID 12481088, 10805454, 16580034, 10482672, 11607499, 15796607

Summary (from the reference record of this pathway):
General Background The two acyclic homoterpenes (3E)-4,8-dimethylnona-1,3,7-triene (DMNT) and 4,8,12-trimethyl-1,3,7,11-tridecatetraene (TMTT) are widespread constituents of flower fragrances. These homoterpenes are released from the foliage of many plant species following herbivore damage. These compounds are part of the arsenal used in plant tritrophic 'indirect defense', which uses the volatile compounds to attract predators of the herbivores and help them locate their prey so that they do less damage to the host plants [PMID 10517823, 16723271]. It has been suggested that DMNT might be stored as a β-glucoside of its sesquiterpenoid precursor (3S,6E)-nerolidol and is cleaved by a β-glucosidase contained in the regurgitant of the feeding insect. DMNT would then be generated by an oxidative degradation as exemplified in this pathway. Synthesis of sesquiterpenes occurs in the cytosol, however, several studies have shown that the isoprene units of DMNT originate both from the cytosolic mevalonate pathway I and the plastidic methylerythritol phosphate pathway [PMID 15796607, 16580034]. About This Pathway The FPP isoprenoid precursor to this pathway is first acted on by a terpene synthase to form nerolidol. Two different enantiomers may be formed. Different plant species have been observed to contain one or both of these enantiomers (see refs in ) and plant enzymes that produce both the R-enantiomer [PMID 12481088] and the S-enantiomer [PMID 10805454, 10482672] have been experimentally identified. The next step in the pathway is an oxidative degradation. This was long hypothesized to occur through the activity of a cytochrome p450 monooxygenase, but experimental proof was lacking until an Arabidopsis p450 enzyme, CYP82G1, was discovered that can catalyze the formation of DMNT from (3S,6E)-nerolidol when expressed in yeast [PMID 21088219]. CYP82G1 is unlikely to perform this function in planta because Arabidopsis thaliana col does not appear to have a nerolidol synthase. However, several potential orthologs of this enzyme in DMNT-producing species may be good candidates to test for DMNT synthase activty. For example, poplar produces DMNT [PMID 14756770] and has a member of the CYP82 family of enzymes, CYP82L2 with 53% amino acid identity to CYP82G1[PMID 21088219]. Although CYP82G1 acted on the (3S,6E)-nerolidol and a number of other plant species, such as Phaseolus lunatus (lima bean), exclusively act on the S-enantiomer, a broad survey of plants revealed that there are examples of species where both enantiomers can be used. And a direct test revealed that the R-enantiomer can be taken up and used by maize to produce DMNT [PMID 12481088]. Although there is now firm evidence that a cytochrome p450 enzyme can catalyze the formation of DMNT the exact mechanism of enzyme action is still being investigated. For instance, it is possible that CYP82G1 may promote the direct transformation of (3S,6E)-nerolidol to DMNT with the concomittant release of but-1-en-3-one as depicted in this pathway diagram. However, this reaction is labeled a "hypothetical" because this has not been experimentally verified. Interestingly, the formation of but-1-en-3-one has not been detected in reactions using an analogous compound TMTT when CYP82G1 is expressed in yeast (see TMTT biosynthesis)[PMID 21088219]. The authors state that but-1-en-3-one may not be detected because of its high chemical reactivity. However, it is also possible that a two-step conversion may occur that includes the formation of intermediate C-13 compound (E)-geranylacetone. This compound has been detected to exist in numerous plant species such as apple and Eucalyptus falcata [PMID 20860027, 20658674]. Several researchers have examined this (3S,6E)-nerolidol to DMNT chemical conversion in different plants ( and see refs in [PMID 21088219]), but further work will be required to clarify the exact manner in which the final step of this pathway is executed.
